Organism: Dorcoceras hygrometricum
Source: PlantRegMap
Method: promoter motif matches that lie in conserved elements or pass the FunTFBS conservation filter

Targets with a functional binding site (FunTFBS) (72):
F511_00394, F511_00540, F511_03537, F511_03796, F511_04274, F511_04401, F511_04432, F511_05097, F511_06032, F511_06055, F511_07080, F511_07134, F511_08449, F511_08705, F511_08750, F511_09517, F511_09866, F511_09974, F511_10743, F511_10974, F511_11151, F511_11614, F511_12430, F511_12520, F511_13393,
F511_14750, F511_14751, F511_16030, F511_16295, F511_16526, F511_16612, F511_17456, F511_17934, F511_18162, F511_18460, F511_20084, F511_21108, F511_21686, F511_22923, F511_23265, F511_23535, F511_23694, F511_24198, F511_24331, F511_24881, F511_26700, F511_26871, F511_26967, F511_27740, F511_28922,
F511_29162, F511_29700, F511_29754, F511_30003, F511_30407, F511_30906, F511_31181, F511_31554, F511_31721, F511_32797, F511_34051, F511_34883, F511_35163, F511_37316, F511_37473, F511_39475, F511_40113, F511_41783, F511_41862, F511_41908, F511_42302, F511_42492

Targets with a motif in a conserved element (128):
F511_00291, F511_00851, F511_00992, F511_01049, F511_01583, F511_02011, F511_02079, F511_02206, F511_02534, F511_02783, F511_03063, F511_03256, F511_03320, F511_03322, F511_03829, F511_03924, F511_03962, F511_05321, F511_05606, F511_06046, F511_06082, F511_06175, F511_06367, F511_06588, F511_06894,
F511_07238, F511_07246, F511_07816, F511_08183, F511_08451, F511_08721, F511_08876, F511_09374, F511_09521, F511_09968, F511_10114, F511_10532, F511_11340, F511_12166, F511_12358, F511_12663, F511_12795, F511_12844, F511_12871, F511_12878, F511_13108, F511_13543, F511_13800, F511_14589, F511_15111,
F511_15675, F511_15890, F511_16082, F511_16652, F511_16656, F511_17033, F511_17064, F511_17354, F511_18124, F511_19064, F511_19269, F511_19706, F511_19929, F511_20002, F511_20033, F511_20983, F511_21200, F511_21460, F511_21519, F511_21661, F511_21667, F511_21745, F511_22515, F511_22812, F511_23208,
F511_23499, F511_23854, F511_24813, F511_24850, F511_24956, F511_25706, F511_26657, F511_26783, F511_27090, F511_27360, F511_27589, F511_28592, F511_29458, F511_29747, F511_29981, F511_30185, F511_30987, F511_31039, F511_31211, F511_31265, F511_31297, F511_31617, F511_31947, F511_32067, F511_32125,
F511_32234, F511_33267, F511_33458, F511_33638, F511_33737, F511_33883, F511_34007, F511_34108, F511_34497, F511_34498, F511_35092, F511_35116, F511_35175, F511_35323, F511_35356, F511_36162, F511_36506, F511_37913, F511_37940, F511_38067, F511_38084, F511_38265, F511_39122, F511_39405, F511_40216,
F511_40357, F511_41752, F511_42158

Regulon: F511_11769 targets
